Pathway: Efferocytosis - Chelatococcus sp. CO-6
KEGG pathway chel04148
Organism: Chelatococcus sp. CO-6 (Prokaryotes > Bacteria > Alphaproteobacteria > Chelatococcus)
Projected from a reference pathway through KEGG orthologs, so not all of it need apply to this organism.
Class: Cellular Processes > Transport and catabolism

## Genes
* AL346_12585: arginase [K01476; EC 3.5.3.1]
* AL346_03735: ornithine decarboxylase [K01581; EC 4.1.1.17]
* AL346_02585: ubiquinol-cytochrome
